Pathway: Mycolic acid biosynthesis - Devosia neptuniae
KEGG pathway dnp00074
Organism: Devosia neptuniae (Prokaryotes > Bacteria > Alphaproteobacteria > Devosia)
Projected from a reference pathway through KEGG orthologs, so not all of it need apply to this organism.
Class: Metabolism > Lipid metabolism

[Reactions]
  Malonyl-CoA + Acyl-carrier protein => Malonyl-[acyl-carrier protein]. Malonyl-CoA + Acyl-carrier protein <=> CoA + Malonyl-[acyl-carrier protein] (R01626, EC 2.3.1.39). Catalysed by [acyl-carrier-protein] S-malonyltransferase: fabD (N8A98_22060).
  Apo-[acyl-carrier protein] => Acyl-carrier protein. CoA + Apo-[acyl-carrier protein] <=> Adenosine 3',5'-bisphosphate + Acyl-carrier protein (R01625, EC 2.7.8.7). Catalysed by holo-[acyl-carrier protein] synthase: acpS (N8A98_21815).

[Other genes on the map]
  N8A98_22050: acyl carrier protein [K02078]
